Pathway: Polycomb repressive complex - Oncorhynchus kisutch (coho salmon)
KEGG pathway oki03083
Organism: Oncorhynchus kisutch (coho salmon) (Eukaryotes > Animals > Fishes > other Teleostei)
Projected from a reference pathway through KEGG orthologs, so not all of it need apply to this organism.
Class: Genetic Information Processing > Chromosome

[Genes]
  109873360: S-phase kinase-associated protein 1 [K03094]
  109892951: S-phase kinase-associated protein 1 [K03094]
  109907651: casein kinase II subunit beta isoform X1 [K03115]
  max (109878702): protein max isoform X1 [K04453]
  109870007: E1A/CREB-binding protein [K04498; EC 2.3.1.48]
  crebbpa (109876409): E1A/CREB-binding protein [K04498; EC 2.3.1.48]
  crebbpb (109876628): CREB-binding protein isoform X1 [K04498; EC 2.3.1.48]
  109897345: E1A/CREB-binding protein [K04498; EC 2.3.1.48]
  109898529: E1A/CREB-binding protein [K04498; EC 2.3.1.48]
  109899985: E1A/CREB-binding protein [K04498; EC 2.3.1.48]
  116355402: E1A/CREB-binding protein [K04498; EC 2.3.1.48]
  109870437: transcription factor Dp-1 [K04683]
  tfdp1a (109871429): transcription factor Dp-1 [K04683]
  109886264: transcription factor Dp-1 [K04683]
  116359793: transcription factor Dp-1 [K04683]
  109866626: histone deacetylase 1/2 [K06067; EC 3.5.1.98]
  109894588: histone deacetylase 1/2 [K06067; EC 3.5.1.98]
  109903961: histone deacetylase 1/2 [K06067; EC 3.5.1.98]
  109904367: histone deacetylase 1/2 [K06067; EC 3.5.1.98]
  hdac1 (109907126): histone deacetylase 1/2 [K06067; EC 3.5.1.98]
  109864706: ubiquitin-conjugating enzyme E2 D2 isoform X1 [K06689; EC 2.3.2.23]
  ube2d2 (109864990): ubiquitin-conjugating enzyme E2 D2 isoform X1 [K06689; EC 2.3.2.23]
  109872545: ubiquitin-conjugating enzyme E2 D2 [K06689; EC 2.3.2.23]
  ube2d2 (109874277): ubiquitin-conjugating enzyme E2 D2 isoform X1 [K06689; EC 2.3.2.23]
  ube2d4 (109879711): ubiquitin-conjugating enzyme E2 D4 isoform X2 [K06689; EC 2.3.2.23]
  109880969: ubiquitin-conjugating enzyme E2 D2 isoform X2 [K06689; EC 2.3.2.23]
  109885528: ubiquitin-conjugating enzyme E2 D4 [K06689; EC 2.3.2.23]
  109886134: ubiquitin-conjugating enzyme E2 D2 [K06689; EC 2.3.2.23]
  109889992: ubiquitin-conjugating enzyme E2 D4-like [K06689; EC 2.3.2.23]
  109895901: ubiquitin-conjugating enzyme E2 D4 isoform X1 [K06689; EC 2.3.2.23]
  109899754: ubiquitin-conjugating enzyme E2 D4-like [K06689; EC 2.3.2.23]
  109905108: ubiquitin-conjugating enzyme E2 D2-like isoform X1 [K06689; EC 2.3.2.23]
  116354795: ubiquitin-conjugating enzyme E2 D4-like isoform X1 [K06689; EC 2.3.2.23]
  109891354: ubiquitin carboxyl-terminal hydrolase BAP1 isoform X1 [K08588; EC 3.4.19.12]
  109892631: ubiquitin carboxyl-terminal hydrolase BAP1 [K08588; EC 3.4.19.12]
  109878080: transcriptional repressor protein YY1-like isoform X3 [K09201]
  109894704: transcriptional repressor protein YY1 [K09201]
  109900963: transcriptional repressor protein YY1-like isoform X1 [K09201]
  109903818: transcriptional repressor protein YY1-like isoform X2 [K09201]
  e2f6 (109866251): transcription factor E2F6 [K09390]
  109877410: forkhead box protein K1 isoform X1 [K09404]
  kdm2bb (109868395): lysine-specific demethylase 2B isoform X4 [K10276; EC 1.14.11.27]
  109878626: lysine-specific demethylase 2B isoform X1 [K10276; EC 1.14.11.27]
  kdm2ab (109880676): lysine-specific demethylase 2A [K10276; EC 1.14.11.27]
  109892531: lysine-specific demethylase 2B isoform X1 [K10276; EC 1.14.11.27]
  109894138: lysine-specific demethylase 2A-like isoform X1 [K10276; EC 1.14.11.27]
  109895810: lysine-specific demethylase 2B isoform X1 [K10276; EC 1.14.11.27]
  109901150: lysine-specific demethylase 2A-like isoform X2 [K10276; EC 1.14.11.27]
  109905197: lysine-specific demethylase 2A isoform X1 [K10276; EC 1.14.11.27]
  109885837: E3 ubiquitin-protein ligase RING2-like isoform X1 [K10695; EC 2.3.2.27]
  109903596: E3 ubiquitin-protein ligase RING2-A isoform X1 [K10695; EC 2.3.2.27]
  109907518: E3 ubiquitin-protein ligase RING2-A-like isoform X1 [K10695; EC 2.3.2.27]
  rnf2 (116357800): E3 ubiquitin-protein ligase RING2 isoform X1 [K10695; EC 2.3.2.27]
  109884903: histone-binding protein RBBP7 isoform X1 [K10752]
  109894561: histone-binding protein RBBP4-like isoform X1 [K10752]
  109903980: histone-binding protein RBBP4 isoform X1 [K10752]
  116352732: histone-binding protein RBBP7 isoform X1 [K10752]
  ezh2 (109909923): histone-lysine N-methyltransferase EZH2 isoform X1 [K11430; EC 2.1.1.356]
  109865985: E3 SUMO-protein ligase CBX4 [K11452; EC 2.3.2.-]
  cbx4 (109882827): E3 SUMO-protein ligase CBX4-like isoform X1 [K11452; EC 2.3.2.-]
  109894654: E3 SUMO-protein ligase CBX4-like [K11452; EC 2.3.2.-]
  116362876: E3 SUMO-protein ligase CBX4-like [K11452; EC 2.3.2.-]
  phc3a (109871632): polyhomeotic-like protein 3 isoform X2 [K11458]
  phc3b (109899221): mucin-2 [K11458]
  eed (109878281): polycomb protein EED [K11462]
  pcgf6 (109889881): polycomb group RING finger protein 6 [K11470]
  109899092: polycomb group RING finger protein 6 [K11470]
  asxl2 (109894274): putative Polycomb group protein ASXL2 isoform X1 [K11471]
  109904600: putative Polycomb group protein ASXL2 isoform X1 [K11471]
  109867393: aurora kinase B [K11479; EC 2.7.11.1]
  109889637: aurora kinase B isoform X1 [K11479; EC 2.7.11.1]
  109866000: polycomb group RING finger protein 5-B isoform X1 [K11489]
  109870409: polycomb group RING finger protein 5-B-like isoform X1 [K11489]
  dcaf7 (109865586): DDB1- and CUL4-associated factor 7 isoform X1 [K11805]
  109878679: DDB1- and CUL4-associated factor 7-like [K11805]
  109888050: DDB1- and CUL4-associated factor 7-like [K11805]
  usp7 (109876688): ubiquitin carboxyl-terminal hydrolase 7 isoform X1 [K11838; EC 3.4.19.12]
  109883569: ubiquitin carboxyl-terminal hydrolase 7 isoform X1 [K11838; EC 3.4.19.12]
  usp45 (109864691): ubiquitin carboxyl-terminal hydrolase 45 [K11844; EC 3.4.19.12]
  usp16 (109879913): ubiquitin carboxyl-terminal hydrolase 16 [K11844; EC 3.4.19.12]
  109902216: ubiquitin carboxyl-terminal hydrolase 45-like isoform X1 [K11844; EC 3.4.19.12]
  109885132: testis-expressed protein 10 homolog [K14827]
  109869101: host cell factor 1-like isoform X1 [K14966]
  hcfc1b (109884967): LOW QUALITY PROTEIN: host cell factor 1-like [K14966]
  109890951: host cell factor 1 isoform X1 [K14966]
  109897777: host cell factor 1 isoform X2 [K14966]
  109891924: [histone H3]-lysine27 N-trimethyltransferase EZH1 [K17451; EC 2.1.1.356]
  109898438: [histone H3]-lysine27 N-trimethyltransferase EZH1 [K17451; EC 2.1.1.356]
  109889701: zinc finger protein aebp2 isoform X2 [K17452]
  auts2a (109891806): autism susceptibility gene 2 protein isoform X1 [K23214]
  109909195: autism susceptibility gene 2 protein homolog [K23214]
  109887915: BCL-6 corepressor-like [K23215]
  109867409: methyl-CpG-binding domain protein 5-like [K23219]
  bcorl1 (109864715): BCL-6 corepressor-like protein 1 isoform X1 [K26199]
